EMBL GEMs Planktothrix serta PCC 8927: Reactions with no subsystem
Organism: Planktothrix serta PCC 8927
11 reactions and 10 genes.

reaction | equation | compartment | EC | gene rule | PMID
ALAD_syn: L-alanine dehydrogenase | H+ + NADH + Ammonium + Pyruvate -> L-Alanine + H2O + NAD+ | cytosol | 1.4.1.1 | WP_083622853.1 | -
Growth: Biomass reaction | 0.000215957 10-Formyltetrahydrofolate + 0.497466 L-Alanine + 0.000215957 S-Adenosyl-L-methionine + 0.286451 L-Arginine + 0.233442 L-Asparagine + 0.233442 L-Aspartate + 52.4155 ATP + 0.00504062 Calcium + 0.00504062 Chloride + 0.000557809 CoA + 9.68419e-05 Co2+ + 0.129292 CTP + 0.000686609 Cu2+ + 0.0886878 L-Cysteine + 0.0253397 DATP + 0.0261638 DCTP + 0.0261638 DGTP + 0.0253397 DTTP + 0.000215957 FAD + 0.00650293 Fe2+ + 0.00756142 Fe3+ + 0.254849 L-Glutamine + 0.254849 L-Glutamate + 0.59329 Glycine + 0.208303 GTP + 47.0666 H2O + 0.0917461 L-Histidine + 0.281354 L-Isoleucine + 0.189029 Potassium + 0.436303 L-Leucine + 0.332324 L-Lysine + 0.148832 L-Methionine + 0.00840103 Magnesium + 0.000215957 5,10-Methylenetetrahydrofolate + 0.000669178 Mn2+ + 9.68419e-05 Menaquinol 8 + 0.00177318 NAD+ + 0.000432883 NADP+ + 0.179414 L-Phenylalanine + 0.214074 L-Proline + 0.000215957 Pyridoxal 5'-phosphate + 0.000215957 Riboflavin + 0.208977 L-Serine + 0.004201 Sulfate + 0.000215957 5,6,7,8-Tetrahydrofolate + 0.000215957 Thiamine diphosphate + 0.245675 L-Threonine + 0.0550478 L-Tryptophan + 0.133541 L-Tyrosine + 0.0968419 Undecaprenyl-diphospho-N-acetylmuramoyl-(N-acetylglucosamine)-L-ala-D-glu-meso-2,6-diaminopimeloyl-D-ala-D-ala + 0.139553 UTP + 0.409798 L-Valine + 0.000330231 Zinc -> 52.2462 ADP + 52.2462 H+ + 52.242 Phosphate + 0.749462 Diphosphate | cytosol | - | - | -
CPPPGOAN2_1: Oxygen Independent coproporphyrinogen-III oxidase | 2 S-Adenosyl-L-methionine + Coproporphyrinogen III + 2 NADPH + 2 Ferredoxin (oxidized form 4:2) -> 2 CO2 + 2 5'-Deoxyadenosine + 2 H+ + 2 L-Methionine + 2 NADP+ + Protoporphyrinogen IX + 2 Ferredoxin (reduced form 4:2) | cytosol | - | WP_083616314.1 | -
CYSTAi: Cysteine transaminase irreversible | L-Glutamate + Mercaptopyruvate -> 2-Oxoglutarate + L-Cysteine | cytosol | 2.6.1.3 | - | -
FLDO: NAD(P)H-flavin oxidoreductase | Reduced FMN + NADP+ -> FMN + H+ + NADPH | cytosol | 1.5.1.39 | WP_083620800.1 | -
FTR: Ferredoxin thioredoxin reductase | 2 H+ + Oxidized thioredoxin + 2 Reduced ferredoxin -> Reduced thioredoxin + 2 Oxidized ferredoxin | cytosol | 1.8.7.2 | WP_083622882.1 | -
GRXR: Glutaredoxin reductase | Glutaredoxin (oxidized) + 2 Reduced glutathione -> Glutaredoxin (reduced) + Oxidized glutathione | cytosol | 1.8.4.2 | WP_083624916.1 or WP_083625638.1 or WP_083626739.1 | -
KARA1i: Acetohydroxy acid isomeroreductase | (S)-2-Acetolactate + H+ + NADPH -> (R)-2,3-Dihydroxy-3-methylbutanoate + NADP+ | cytosol | 1.1.1.86 | WP_083619693.1 | -
MMSAD1_1: Methylmalonate semialdehyde dehydrogenase | CoA + NAD+ + 2R 2 Methyl 3 oxopropanoate -> CO2 + NADH + Propanoyl-CoA | cytosol | - | WP_083627043.1 | -
NCTPPRT: Nicotinate phosphoribosyltransferase | Nicotinate D-ribonucleotide + Diphosphate <-> H+ + Nicotinate + 5-Phospho-alpha-D-ribose 1-diphosphate | cytosol | - | WP_083616717.1 | -
SDPTAi: Succinyldiaminopimelate transaminase | L-Glutamate + N-Succinyl-2-L-amino-6-oxoheptanedioate -> 2-Oxoglutarate + N-Succinyl-LL-2,6-diaminoheptanedioate | cytosol | 2.6.1.17 | - | -